TEKT2: predicted functional interactions
Reactome functional interaction network. Organism: Homo sapiens.

- TEKT2 has a predicted functional interaction (classifier score) with CFAP276 (0.89), CFAP45 (0.89), EFHB (0.89), ENKUR (0.89), PACRG (0.90), SPAG8 (0.92), TEKT1 (0.93), TEKT3 (0.90), TEKT4 (0.90).